EMBL GEMs Mangrovibacter phragmitis MP23: Transport, Inner Membrane (part 2 of 2)
Organism: Mangrovibacter phragmitis MP23
294 reactions and 243 genes.
The model file names no subsystems; reactions are grouped by the subsystem or pathway that their identifiers have in BiGG, VMH, KEGG or MetaCyc, so a group may be only a fragment of its pathway.

- ATP [cytosol] + H2O [cytosol] + Isethionic acid [periplasm] → ADP [cytosol] + H+ [cytosol] + Isethionic acid [cytosol] + Phosphate [cytosol]. Isethionate transport via ABC system (periplasm), encoded by (WP_064593411.1 and WP_064593413.1 and WP_064593418.1) or (WP_064593411.1 and WP_064593413.1 and WP_064599100.1) or (WP_064594927.1 and WP_064599100.1 and WP_064600936.1).
- ATP [cytosol] + H2O [cytosol] + KDO(2)-lipid IV(A) [cytosol] → ADP [cytosol] + H+ [cytosol] + Phosphate [cytosol] + KDO(2)-lipid IV(A) [periplasm]. KDO(2)-lipid IV A transport via ABC system (periplasm), encoded by WP_064599277.1 or WP_064599984.1.
- L-alanine-D-glutamate [periplasm] + H+ [periplasm] → L-alanine-D-glutamate [cytosol] + H+ [cytosol]. L-alanyl-D-glutamate transport in via proton symport (periplasm), encoded by WP_064595593.1.
- L-alanine-L-glutamate [periplasm] + H+ [periplasm] → L-alanine-L-glutamate [cytosol] + H+ [cytosol]. L-alanyl-L-glutamate transport in via proton symport (periplasm), encoded by WP_064595593.1.
- Lactose [cytosol] + H+ [periplasm] → H+ [cytosol] + Lactose [periplasm]. Lactose transport via proton aniport (periplasm), encoded by WP_064593519.1 or WP_064595058.1 or WP_064598779.1.
- ATP [cytosol] + H2O [cytosol] + L-Leucine [periplasm] → ADP [cytosol] + H+ [cytosol] + L-Leucine [cytosol] + Phosphate [cytosol]. L-leucine transport via ABC system (periplasm), encoded by (WP_064600710.1 and WP_064600712.1 and WP_064600714.1 and WP_064600716.1) or (WP_064593503.1 and WP_064597868.1 and WP_064597871.1 and WP_064597873.1 and WP_064597875.1) or (WP_064593503.1 and WP_064597871.1 and WP_064597873.1 and WP_064597875.1 and WP_064598070.1) or (WP_064597868.1 and WP_064597870.1 and WP_064597871.1 and WP_064597873.1 and WP_064597875.1) or (WP_064597870.1 and WP_064597871.1 and WP_064597873.1 and WP_064597875.1 and WP_064598070.1).
- H+ [periplasm] + L-Leucine [periplasm] ⇌ H+ [cytosol] + L-Leucine [cytosol]. L-leucine reversible transport via proton symport (periplasm), encoded by WP_064599215.1.
- H+ [periplasm] + Lipoate [periplasm] → H+ [cytosol] + Lipoate [cytosol]. Lipoate transport via proton symport (periplasm), no gene assigned.
- H+ [periplasm] + L-Lactate [periplasm] ⇌ H+ [cytosol] + L-Lactate [cytosol]. L-lactate reversible transport via proton symport (periplasm), encoded by WP_064597632.1 or WP_082917808.1.
- H+ [periplasm] + L-Lyxose [periplasm] → H+ [cytosol] + L-Lyxose [cytosol]. L-Lyxose transport via proton symport (periplasm), encoded by WP_064597615.1.
- 2 H+ [periplasm] + D-Malate [periplasm] → 2 H+ [cytosol] + D-Malate [cytosol]. D-Malate transport via proton symport (2 H) (periplasm), encoded by WP_064597745.1.
- 2 H+ [periplasm] + L-Malate [periplasm] → 2 H+ [cytosol] + L-Malate [cytosol]. Malate transport via proton symport (2 H) (periplasm), encoded by WP_064597745.1.
- 3 H+ [periplasm] + L-Malate [periplasm] → 3 H+ [cytosol] + L-Malate [cytosol]. Malate transport via proton symport (3 H) (periplasm), encoded by WP_064598192.1.
- ATP [cytosol] + H2O [cytosol] + Maltose [periplasm] → ADP [cytosol] + H+ [cytosol] + Maltose [cytosol] + Phosphate [cytosol]. Maltose transport via ABC system (periplasm) (EC 3.6.3.19), encoded by WP_064596774.1 and WP_064596776.1 and WP_064596778.1 and WP_064596780.1.
- ATP [cytosol] + H2O [cytosol] + Maltohexaose [periplasm] → ADP [cytosol] + H+ [cytosol] + Maltohexaose [cytosol] + Phosphate [cytosol]. Maltohexaose transport via ABC system (periplasm), encoded by WP_064596774.1 and WP_064596776.1 and WP_064596778.1 and WP_064596780.1.
- ATP [cytosol] + H2O [cytosol] + Maltopentaose [periplasm] → ADP [cytosol] + H+ [cytosol] + Maltopentaose [cytosol] + Phosphate [cytosol]. Maltopentaose transport via ABC system (periplasm), encoded by WP_064596774.1 and WP_064596776.1 and WP_064596778.1 and WP_064596780.1.
- Phosphoenolpyruvate [cytosol] + Maltose [periplasm] → Maltose 6'-phosphate [cytosol] + Pyruvate [cytosol]. Maltose transport via PEP:Pyr PTS (periplasm), encoded by (WP_036116227.1 and WP_064595379.1) or (WP_036116227.1 and WP_064595377.1 and WP_064595379.1 and WP_064596720.1).
- ATP [cytosol] + H2O [cytosol] + Maltotriose [periplasm] → ADP [cytosol] + H+ [cytosol] + Maltotriose [cytosol] + Phosphate [cytosol]. Maltotriose transport via ABC system (periplasm) (EC 3.6.3), encoded by WP_064596774.1 and WP_064596776.1 and WP_064596778.1 and WP_064596780.1.
- ATP [cytosol] + H2O [cytosol] + Maltotetraose [periplasm] → ADP [cytosol] + H+ [cytosol] + Maltotetraose [cytosol] + Phosphate [cytosol]. Maltotetraose transport via ABC system (periplasm) (EC 3.6.3), encoded by WP_064596774.1 and WP_064596776.1 and WP_064596778.1 and WP_064596780.1.
- 2 Phosphate [cytosol] + D-Mannose 6-phosphate [periplasm] → D-Mannose 6-phosphate [cytosol] + 2 Phosphate [periplasm]. Mannose-6-phosphate transport via phosphate antiport (periplasm), no gene assigned.
- Phosphoenolpyruvate [cytosol] + 2(alpha-D-Mannosyl)-D-glycerate [periplasm] → 2(alpha-D-Mannosyl-6-phosphate)-D-glycerate [cytosol] + Pyruvate [cytosol]. 2-O-alpha-mannosyl-D-glycerate transport via PEP:Pyr PTS (periplasm), encoded by WP_036116227.1 and WP_064595377.1 and WP_064597561.1.
- Phosphoenolpyruvate [cytosol] + D-Mannose [periplasm] → D-Mannose 6-phosphate [cytosol] + Pyruvate [cytosol]. D-mannose transport via PEP:Pyr PTS (periplasm), encoded by WP_036116227.1 and WP_064594106.1 and WP_064594110.1 and WP_064595377.1 and WP_064595454.1.
- Methanol [periplasm] ⇌ Methanol [cytosol]. Methanol reversible transport via diffusion (periplasm), spontaneous (no gene).
- ATP [cytosol] + H2O [cytosol] + L-Methionine [periplasm] → ADP [cytosol] + H+ [cytosol] + L-Methionine [cytosol] + Phosphate [cytosol]. L-methionine transport via ABC system (periplasm), encoded by (WP_064598965.1 and WP_064598967.1) or (WP_064598962.1 and WP_064598965.1 and WP_064598967.1) or (WP_064600710.1 and WP_064600712.1 and WP_064600714.1 and WP_064600716.1).
- ATP [cytosol] + H2O [cytosol] + L-Methionine Sulfoxide [periplasm] → ADP [cytosol] + H+ [cytosol] + L-Methionine Sulfoxide [cytosol] + Phosphate [cytosol]. L-methionine S-oxide transport via ABC system (periplasm), no gene assigned.
- ATP [cytosol] + H2O [cytosol] + L-methionine-R-sulfoxide [periplasm] → ADP [cytosol] + H+ [cytosol] + L-methionine-R-sulfoxide [cytosol] + Phosphate [cytosol]. L-methionine R-oxide transport via ABC system (periplasm), no gene assigned.
- H+ [periplasm] + S-Methyl-L-methionine [periplasm] → H+ [cytosol] + S-Methyl-L-methionine [cytosol]. S-methylmethionine permease (periplasm), encoded by WP_064599163.1.
- Phosphoenolpyruvate [cytosol] + D-Mannitol [periplasm] → D-Mannitol 1-phosphate [cytosol] + Pyruvate [cytosol]. Mannitol transport via PEP:Pyr PTS (periplasm), encoded by (WP_036116227.1 and WP_064597640.1) or (WP_036116227.1 and WP_064595377.1 and WP_064597640.1).
- H+ [periplasm] + Mn2+ [periplasm] → H+ [cytosol] + Mn2+ [cytosol]. Manganese (Mn+2) transport in via proton symport (periplasm), encoded by WP_064595318.1.
- ATP [cytosol] + H2O [cytosol] + Methanesulfonate [periplasm] → ADP [cytosol] + H+ [cytosol] + Methanesulfonate [cytosol] + Phosphate [cytosol]. Methanesulfonate transport via ABC system (periplasm), encoded by (WP_064593411.1 and WP_064593413.1 and WP_064593418.1) or (WP_064593411.1 and WP_064593413.1 and WP_064599100.1).
- Nitrogen [periplasm] ⇌ Nitrogen [cytosol]. Nitrogen exchange, diffusion (periplasm), no gene assigned.
- Nicotinate [periplasm] → Nicotinate [cytosol]. Nicotinic acid uptake (periplasm), no gene assigned.
- H2O [cytosol] + NMN [periplasm] → H+ [cytosol] + Nicotinamide [cytosol] + Alpha-D-Ribose 5-phosphate [cytosol]. NMN transport via NMN glycohydrolase (periplasm) (EC 3.2.2.14), no gene assigned.
- ATP [cytosol] + H2O [cytosol] + Nitrate [periplasm] → ADP [cytosol] + H+ [cytosol] + Nitrate [cytosol] + Phosphate [cytosol]. Nitrate transport via ABC system (periplasm) (EC 3.6.3.26), encoded by WP_064593574.1 and WP_064593580.1.
- 2 H+ [periplasm] + Oxaloacetate [periplasm] → 2 H+ [cytosol] + Oxaloacetate [cytosol]. Oxaloacetate transport via proton symport 2 H  periplasm, encoded by WP_064597745.1 or WP_064599864.1.
- 2 H+ [periplasm] + Orotate [periplasm] → 2 H+ [cytosol] + Orotate [cytosol]. Orotate transport via proton symport (2 H) (periplasm), encoded by WP_064597745.1.
- ATP [cytosol] + H2O [cytosol] + 1,2-didodecanoyl-sn-glycerol 3-phosphate [cytosol] → ADP [cytosol] + H+ [cytosol] + Phosphate [cytosol] + 1,2-didodecanoyl-sn-glycerol 3-phosphate [periplasm]. Phosphatidate transport via ABC system (n-C12:0, periplasm), encoded by WP_064599277.1 or WP_064599984.1.
- ATP [cytosol] + H2O [cytosol] + 1,2-ditetradecanoyl-sn-glycerol 3-phosphate [cytosol] → ADP [cytosol] + H+ [cytosol] + Phosphate [cytosol] + 1,2-ditetradecanoyl-sn-glycerol 3-phosphate [periplasm]. Phosphatidate transport via ABC system (n-C14:0, periplasm), encoded by WP_064599277.1 or WP_064599984.1.
- ATP [cytosol] + H2O [cytosol] + 1,2-ditetradec-7-enoyl-sn-glycerol 3-phosphate [cytosol] → ADP [cytosol] + H+ [cytosol] + Phosphate [cytosol] + 1,2-ditetradec-7-enoyl-sn-glycerol 3-phosphate [periplasm]. Phosphatidate transport via ABC system (n-C14:1, periplasm), encoded by WP_064599277.1 or WP_064599984.1.
- ATP [cytosol] + H2O [cytosol] + 1,2-dihexadecanoyl-sn-glycerol 3-phosphate [cytosol] → ADP [cytosol] + H+ [cytosol] + Phosphate [cytosol] + 1,2-dihexadecanoyl-sn-glycerol 3-phosphate [periplasm]. Phosphatidate transport via ABC system (n-C16:0, periplasm), encoded by WP_064599277.1 or WP_064599984.1.
- ATP [cytosol] + H2O [cytosol] + 1,2-dihexadec-9-enoyl-sn-glycerol 3-phosphate [cytosol] → ADP [cytosol] + H+ [cytosol] + Phosphate [cytosol] + 1,2-dihexadec-9-enoyl-sn-glycerol 3-phosphate [periplasm]. Phosphatidate transport via ABC system (n-C16:1, periplasm), encoded by WP_064599277.1 or WP_064599984.1.
- ATP [cytosol] + H2O [cytosol] + 1,2-dioctadecanoyl-sn-glycerol 3-phosphate [cytosol] → ADP [cytosol] + H+ [cytosol] + Phosphate [cytosol] + 1,2-dioctadecanoyl-sn-glycerol 3-phosphate [periplasm]. Phosphatidate transport via ABC system (n-C18:0, periplasm), encoded by WP_064599277.1 or WP_064599984.1.
- ATP [cytosol] + H2O [cytosol] + 1,2-dioctadec-11-enoyl-sn-glycerol 3-phosphate [cytosol] → ADP [cytosol] + H+ [cytosol] + Phosphate [cytosol] + 1,2-dioctadec-11-enoyl-sn-glycerol 3-phosphate [periplasm]. Phosphatidate transport via ABC system (n-C18:1, periplasm), encoded by WP_064599277.1 or WP_064599984.1.
- ATP [cytosol] + H2O [cytosol] + Phosphatidylethanolamine (didodecanoyl, n-C12:0) [cytosol] → ADP [cytosol] + H+ [cytosol] + Phosphate [cytosol] + Phosphatidylethanolamine (didodecanoyl, n-C12:0) [periplasm]. Phosphatidylethanolamine transport via ABC system (n-C12:0, periplasm), encoded by WP_064599277.1 or WP_064599984.1.
- ATP [cytosol] + H2O [cytosol] + Phosphatidylethanolamine (ditetradecanoyl, n-C14:0) [cytosol] → ADP [cytosol] + H+ [cytosol] + Phosphate [cytosol] + Phosphatidylethanolamine (ditetradecanoyl, n-C14:0) [periplasm]. Phosphatidylethanolamine transport via ABC system (n-C14:0, periplasm), encoded by WP_064599277.1 or WP_064599984.1.
- ATP [cytosol] + H2O [cytosol] + Phosphatidylethanolamine (ditetradec-7-enoyl, n-C14:1) [cytosol] → ADP [cytosol] + H+ [cytosol] + Phosphate [cytosol] + Phosphatidylethanolamine (ditetradec-7-enoyl, n-C14:1) [periplasm]. Phosphatidylethanolamine transport via ABC system (n-C14:1, periplasm), encoded by WP_064599277.1 or WP_064599984.1.
- ATP [cytosol] + H2O [cytosol] + Phosphatidylethanolamine (dihexadecanoyl, n-C16:0) [cytosol] → ADP [cytosol] + H+ [cytosol] + Phosphate [cytosol] + Phosphatidylethanolamine (dihexadecanoyl, n-C16:0) [periplasm]. Phosphatidylethanolamine transport via ABC system (n-C16:0, periplasm), encoded by WP_064599277.1 or WP_064599984.1.
- ATP [cytosol] + H2O [cytosol] + Phosphatidylethanolamine (dihexadec-9enoyl, n-C16:1) [cytosol] → ADP [cytosol] + H+ [cytosol] + Phosphate [cytosol] + Phosphatidylethanolamine (dihexadec-9enoyl, n-C16:1) [periplasm]. Phosphatidylethanolamine transport via ABC system (n-C16:1, periplasm), encoded by WP_064599277.1 or WP_064599984.1.
- ATP [cytosol] + H2O [cytosol] + Phosphatidylethanolamine (dioctadecanoyl, n-C18:0) [cytosol] → ADP [cytosol] + H+ [cytosol] + Phosphate [cytosol] + Phosphatidylethanolamine (dioctadecanoyl, n-C18:0) [periplasm]. Phosphatidylethanolamine transport via ABC system (n-C18:0, periplasm), encoded by WP_064599277.1 or WP_064599984.1.
- ATP [cytosol] + H2O [cytosol] + Phosphatidylethanolamine (dioctadec-11-enoyl, n-C18:1) [cytosol] → ADP [cytosol] + H+ [cytosol] + Phosphate [cytosol] + Phosphatidylethanolamine (dioctadec-11-enoyl, n-C18:1) [periplasm]. Phosphatidylethanolamine transport via ABC system (n-C18:1, periplasm), encoded by WP_064599277.1 or WP_064599984.1.
- ATP [cytosol] + H2O [cytosol] + Phosphatidylglycerol (didodecanoyl, n-C12:0) [cytosol] → ADP [cytosol] + H+ [cytosol] + Phosphate [cytosol] + Phosphatidylglycerol (didodecanoyl, n-C12:0) [periplasm]. Phosphatidylglycerol transport via ABC system (n-C12:0, periplasm), encoded by WP_064599277.1 or WP_064599984.1.
- ATP [cytosol] + H2O [cytosol] + Phosphatidylglycerol (ditetradecanoyl, n-C14:0) [cytosol] → ADP [cytosol] + H+ [cytosol] + Phosphate [cytosol] + Phosphatidylglycerol (ditetradecanoyl, n-C14:0) [periplasm]. Phosphatidylglycerol transport via ABC system (n-C14:0, periplasm), encoded by WP_064599277.1 or WP_064599984.1.
- ATP [cytosol] + H2O [cytosol] + Phosphatidylglycerol (ditetradec-7-enoyl, n-C14:1) [cytosol] → ADP [cytosol] + H+ [cytosol] + Phosphate [cytosol] + Phosphatidylglycerol (ditetradec-7-enoyl, n-C14:1) [periplasm]. Phosphatidylglycerol transport via ABC system (n-C14:1, periplasm), encoded by WP_064599277.1 or WP_064599984.1.
- ATP [cytosol] + H2O [cytosol] + Phosphatidylglycerol (dihexadecanoyl, n-C16:0) [cytosol] → ADP [cytosol] + H+ [cytosol] + Phosphate [cytosol] + Phosphatidylglycerol (dihexadecanoyl, n-C16:0) [periplasm]. Phosphatidylglycerol transport via ABC system (n-C16:0, periplasm), encoded by WP_064599277.1 or WP_064599984.1.
- ATP [cytosol] + H2O [cytosol] + Phosphatidylglycerol (dihexadec-9-enoyl, n-C16:1) [cytosol] → ADP [cytosol] + H+ [cytosol] + Phosphate [cytosol] + Phosphatidylglycerol (dihexadec-9-enoyl, n-C16:1) [periplasm]. Phosphatidylglycerol transport via ABC system (n-C16:1, periplasm), encoded by WP_064599277.1 or WP_064599984.1.
- ATP [cytosol] + H2O [cytosol] + Phosphatidylglycerol (dioctadecanoyl, n-C18:0) [cytosol] → ADP [cytosol] + H+ [cytosol] + Phosphate [cytosol] + Phosphatidylglycerol (dioctadecanoyl, n-C18:0) [periplasm]. Phosphatidylglycerol transport via ABC system (n-C18:0, periplasm), encoded by WP_064599277.1 or WP_064599984.1.
- ATP [cytosol] + H2O [cytosol] + Phosphatidylglycerol (dioctadec-11-enoyl, n-C18:1) [cytosol] → ADP [cytosol] + H+ [cytosol] + Phosphate [cytosol] + Phosphatidylglycerol (dioctadec-11-enoyl, n-C18:1) [periplasm]. Phosphatidylglycerol transport via ABC system (n-C18:1, periplasm), encoded by WP_064599277.1 or WP_064599984.1.
- ATP [cytosol] + H2O [cytosol] + Phosphatidylglycerophosphate (didodecanoyl, n-C12:0) [cytosol] → ADP [cytosol] + H+ [cytosol] + Phosphate [cytosol] + Phosphatidylglycerophosphate (didodecanoyl, n-C12:0) [periplasm]. Phosphatidylglycerophosphate transport via ABC system (n-C12:0, periplasm), encoded by WP_064599277.1 or WP_064599984.1.
- ATP [cytosol] + H2O [cytosol] + Phosphatidylglycerophosphate (ditetradecanoyl, n-C14:0) [cytosol] → ADP [cytosol] + H+ [cytosol] + Phosphate [cytosol] + Phosphatidylglycerophosphate (ditetradecanoyl, n-C14:0) [periplasm]. Phosphatidylglycerophosphate transport via ABC system (n-C14:0, periplasm), encoded by WP_064599277.1 or WP_064599984.1.
- ATP [cytosol] + H2O [cytosol] + Phosphatidylglycerophosphate (ditetradec-7-enoyl, n-C14:1) [cytosol] → ADP [cytosol] + H+ [cytosol] + Phosphate [cytosol] + Phosphatidylglycerophosphate (ditetradec-7-enoyl, n-C14:1) [periplasm]. Phosphatidylglycerophosphate transport via ABC system (n-C14:1, periplasm), encoded by WP_064599277.1 or WP_064599984.1.
- ATP [cytosol] + H2O [cytosol] + Phosphatidylglycerophosphate (dihexadecanoyl, n-C16:0) [cytosol] → ADP [cytosol] + H+ [cytosol] + Phosphate [cytosol] + Phosphatidylglycerophosphate (dihexadecanoyl, n-C16:0) [periplasm]. Phosphatidylglycerophosphate transport via ABC system (n-C16:0, periplasm), encoded by WP_064599277.1 or WP_064599984.1.
- ATP [cytosol] + H2O [cytosol] + Phosphatidylglycerophosphate (dihexadec-9-enoyl, n-C16:1) [cytosol] → ADP [cytosol] + H+ [cytosol] + Phosphate [cytosol] + Phosphatidylglycerophosphate (dihexadec-9-enoyl, n-C16:1) [periplasm]. Phosphatidylglycerophosphate transport via ABC system (n-C16:1, periplasm), encoded by WP_064599277.1 or WP_064599984.1.
- ATP [cytosol] + H2O [cytosol] + Phosphatidylglycerophosphate (dioctadecanoyl, n-C18:0) [cytosol] → ADP [cytosol] + H+ [cytosol] + Phosphate [cytosol] + Phosphatidylglycerophosphate (dioctadecanoyl, n-C18:0) [periplasm]. Phosphatidylglycerophosphate transport via ABC system (n-C18:0, periplasm), encoded by WP_064599277.1 or WP_064599984.1.
- ATP [cytosol] + H2O [cytosol] + Phosphatidylglycerophosphate (dioctadec-11-enoyl, n-C18:1) [cytosol] → ADP [cytosol] + H+ [cytosol] + Phosphate [cytosol] + Phosphatidylglycerophosphate (dioctadec-11-enoyl, n-C18:1) [periplasm]. Phosphatidylglycerophosphate transport via ABC system (n-C18:1, periplasm), encoded by WP_064599277.1 or WP_064599984.1.
- H+ [periplasm] + L-Phenylalanine [periplasm] ⇌ H+ [cytosol] + L-Phenylalanine [cytosol]. L-phenylalanine reversible transport via proton symport (periplasm), encoded by WP_064595727.1 or WP_064598848.1 or WP_064599127.1.
- Sodium [periplasm] + (R)-Pantothenate [periplasm] → Sodium [cytosol] + (R)-Pantothenate [cytosol]. Pantothenate sodium symporter (periplasm), encoded by WP_064600704.1.
- Propanal [cytosol] ⇌ Propanal [periplasm]. Propanal transport via channel (periplasm), no gene assigned.
- Sodium [periplasm] + Propionate (n-C3:0) [periplasm] → Sodium [cytosol] + Propionate (n-C3:0) [cytosol]. Na+/Propionate symporter (periplasm), encoded by WP_064600196.1.
- H+ [periplasm] + 1-Propanol [periplasm] → H+ [cytosol] + 1-Propanol [cytosol]. Propanol transport in via proton symport (periplasm), no gene assigned.
- H+ [periplasm] + Phenylpropanoate [periplasm] ⇌ H+ [cytosol] + Phenylpropanoate [cytosol]. 3-phenylpropionate transport via proton symport, reversible (periplasm), encoded by WP_064596019.1.
- ATP [cytosol] + H2O [cytosol] + L-Proline [periplasm] → ADP [cytosol] + H+ [cytosol] + Phosphate [cytosol] + L-Proline [cytosol]. L-proline transport via ABC system (periplasm), encoded by (WP_064600860.1 and WP_064600862.1 and WP_064600864.1) or (WP_064600710.1 and WP_064600712.1 and WP_064600714.1 and WP_064600716.1).
- H+ [periplasm] + L-Proline [periplasm] ⇌ H+ [cytosol] + L-Proline [cytosol]. L-proline reversible transport via proton symport (periplasm), encoded by WP_064598585.1 or WP_064598706.1 or WP_064599222.1.
- ATP [cytosol] + H2O [cytosol] + L-Prolinylglycine [periplasm] → ADP [cytosol] + H+ [cytosol] + Phosphate [cytosol] + L-Prolinylglycine [cytosol]. L-Prolinylglycine (Pro-Gly) transport via ABC system (periplasm), encoded by WP_064597708.1 and WP_064597710.1 and WP_064597711.1 and WP_064597713.1 and WP_064597715.1.
- Sodium [periplasm] + L-Proline [periplasm] → Sodium [cytosol] + L-Proline [cytosol]. Na+/Proline-L symporter (periplasm), encoded by WP_064600196.1.
- ATP [cytosol] + H2O [cytosol] + Putrescine [periplasm] → ADP [cytosol] + H+ [cytosol] + Phosphate [cytosol] + Putrescine [cytosol]. Putrescine transport via ABC system (periplasm) (EC 3.6.3.31), encoded by WP_064600323.1 or (WP_036107653.1 and WP_064599925.1 and WP_064600323.1 and WP_074388834.1) or (WP_036107653.1 and WP_064599925.1 and WP_074388833.1 and WP_074388834.1) or (WP_064593711.1 and WP_064593714.1 and WP_064593718.1 and WP_064593721.1) or (WP_064601316.1 and WP_064601317.1 and WP_064601318.1 and WP_074388857.1).
- H+ [periplasm] + Putrescine [periplasm] → H+ [cytosol] + Putrescine [cytosol]. Putrescine transport in via proton symport, encoded by WP_064600160.1.
- Pyridoxamine [periplasm] → Pyridoxamine [cytosol]. Pyridoxamine import, no gene assigned.
- Pyridoxine [periplasm] → Pyridoxine [cytosol]. Pyridoxine import, no gene assigned.
- Pyridoxal [periplasm] → Pyridoxal [cytosol]. Pyridoxal import, no gene assigned.
- ATP [cytosol] + H2O [cytosol] + D-Ribose [periplasm] → ADP [cytosol] + H+ [cytosol] + Phosphate [cytosol] + D-Ribose [cytosol]. D-ribose transport via ABC system (periplasm) (EC 3.6.3.17), encoded by WP_064599580.1 or (WP_064597210.1 and WP_064597211.1 and WP_064597213.1 and WP_064597215.1) or (WP_064598305.1 and WP_064598307.1 and WP_064598309.1 and WP_064598311.1).
- H+ [periplasm] + L-Rhamnose [periplasm] → H+ [cytosol] + L-Rhamnose [cytosol]. L-rhamnose transport via proton symport (periplasm), encoded by WP_064597615.1.
- ATP [cytosol] + H2O [cytosol] + Salmochelin-S4 [cytosol] → ADP [cytosol] + H+ [cytosol] + Phosphate [cytosol] + Salmochelin-S4 [periplasm]. Salmochelin S4 transport via ABC system periplasm, no gene assigned.
- Phosphoenolpyruvate [cytosol] + D-Sorbitol [periplasm] → Pyruvate [cytosol] + D-Sorbitol 6-phosphate [cytosol]. D-sorbitol transport via PEP:Pyr PTS (periplasm), encoded by WP_036116227.1 and WP_064595377.1 and WP_064600892.1 and WP_064600894.1 and WP_064600896.1.
- H+ [periplasm] + L-Serine [periplasm] ⇌ H+ [cytosol] + L-Serine [cytosol]. L-serine reversible transport via proton symport (periplasm), encoded by WP_064594241.1 or WP_064595300.1.
- Sodium [periplasm] + L-Serine [periplasm] → Sodium [cytosol] + L-Serine [cytosol]. L-serine via sodium symport (periplasm), encoded by WP_064600514.1.
- H+ [periplasm] + Shikimate [periplasm] → H+ [cytosol] + Shikimate [cytosol]. Shikimate transport in via proton symport (periplasm), encoded by WP_064594648.1 or WP_064597752.1.
- ATP [cytosol] + H2O [cytosol] + Spermidine [periplasm] → ADP [cytosol] + H+ [cytosol] + Phosphate [cytosol] + Spermidine [cytosol]. Spermidine transport via ABC system (periplasm) (EC 3.6.3.31), encoded by (WP_064593711.1 and WP_064593714.1 and WP_064593718.1 and WP_064593721.1) or (WP_064601316.1 and WP_064601317.1 and WP_064601318.1 and WP_074388857.1).
- Phosphoenolpyruvate [cytosol] + Sucrose [periplasm] → Pyruvate [cytosol] + Sucrose 6-phosphate [cytosol]. Sucrose transport via PEP:Pyr  (periplasm), encoded by WP_064598054.1.
- ATP [cytosol] + H2O [cytosol] + Sulfoacetate [periplasm] → ADP [cytosol] + H+ [cytosol] + Phosphate [cytosol] + Sulfoacetate [cytosol]. Sulfoacetate transport via ABC system (periplasm), encoded by WP_064593411.1 and WP_064593413.1 and WP_064593418.1.
- Phosphoenolpyruvate [cytosol] + D-Tagatose [periplasm] → Pyruvate [cytosol] + D-Tagatose-1-phosphate [cytosol]. D Tagatose transport via PEPPyr PTS periplasm, no gene assigned.
- D-tartrate [periplasm] ⇌ D-tartrate [cytosol]. D Tartrate facilitated transport periplasm, no gene assigned.
- ATP [cytosol] + H2O [cytosol] + Taurine [periplasm] → ADP [cytosol] + H+ [cytosol] + Phosphate [cytosol] + Taurine [cytosol]. Taurine transport via ABC system (periplasm) (EC 3.6.3.36), encoded by (WP_064593411.1 and WP_064593413.1 and WP_064599100.1) or (WP_064594927.1 and WP_064599100.1 and WP_064600936.1).
- ATP [cytosol] + H2O [cytosol] + Thiamin [periplasm] → ADP [cytosol] + H+ [cytosol] + Phosphate [cytosol] + Thiamin [cytosol]. Thiamine transport via ABC system (periplasm), encoded by WP_064598769.1 and WP_064598771.1 and WP_064598773.1.
- H+ [periplasm] + Thymidine [periplasm] ⇌ H+ [cytosol] + Thymidine [cytosol]. Thymidine transport in via proton symport (periplasm), encoded by WP_064595320.1.
- Thymine [cytosol] + H+ [periplasm] → H+ [cytosol] + Thymine [periplasm]. Thymine transport out via proton antiport (periplasm), no gene assigned.
- Phosphoenolpyruvate [cytosol] + Trehalose [periplasm] → Pyruvate [cytosol] + Alpha,alpha'-Trehalose 6-phosphate [cytosol]. Trehalose transport via PEP:Pyr PTS (periplasm) (EC 2.7.1.69), encoded by WP_064598505.1 or (WP_036116227.1 and WP_064595379.1 and WP_064598354.1) or (WP_036116227.1 and WP_064595377.1 and WP_064595379.1 and WP_064598354.1).
- H+ [periplasm] + L-Tryptophan [periplasm] ⇌ H+ [cytosol] + L-Tryptophan [cytosol]. L-tryptophan reversible transport via proton symport (periplasm), encoded by WP_064595727.1 or WP_064598848.1 or WP_064600579.1.
- H+ [periplasm] + L-Tyrosine [periplasm] ⇌ H+ [cytosol] + L-Tyrosine [cytosol]. L-tyrosine reversible transport via proton symport (periplasm), encoded by WP_064595727.1 or WP_064598848.1 or WP_064599127.1.
- H+ [periplasm] + 4-Hydroxybenzoate [periplasm] ⇌ 4-Hydroxybenzoate [cytosol] + H+ [cytosol]. UHBZ1t LPAREN pp RPAREN, encoded by WP_064595407.1.
- H+ [periplasm] + Uracil [periplasm] → H+ [cytosol] + Uracil [cytosol]. Uracil transport in via proton symport (periplasm), encoded by WP_064595898.1.
- Urea [periplasm] ⇌ Urea [cytosol]. Urea transport via facilitate diffusion (periplasm), encoded by WP_064596132.1.
- H+ [periplasm] + Uridine [periplasm] ⇌ H+ [cytosol] + Uridine [cytosol]. Uridine transport in via proton symport (periplasm), encoded by WP_064595320.1.
- ATP [cytosol] + H2O [cytosol] + L-Valine [periplasm] → ADP [cytosol] + H+ [cytosol] + Phosphate [cytosol] + L-Valine [cytosol]. L-valine transport via ABC system (periplasm), encoded by (WP_064600710.1 and WP_064600712.1 and WP_064600714.1 and WP_064600716.1) or (WP_064593503.1 and WP_064597871.1 and WP_064597873.1 and WP_064597875.1 and WP_064598070.1) or (WP_064597870.1 and WP_064597871.1 and WP_064597873.1 and WP_064597875.1 and WP_064598070.1).
- H+ [periplasm] + L-Valine [periplasm] ⇌ H+ [cytosol] + L-Valine [cytosol]. L-valine reversible transport via proton symport (periplasm), encoded by WP_064599215.1 or (WP_064600868.1 and WP_064600869.1).
- H+ [periplasm] + Xanthine [periplasm] → H+ [cytosol] + Xanthine [cytosol]. Xanthine transport in via proton symport (periplasm), encoded by WP_064596249.1.
- ATP [cytosol] + H2O [cytosol] + D-Xylose [periplasm] → ADP [cytosol] + H+ [cytosol] + Phosphate [cytosol] + D-Xylose [cytosol]. D-xylose transport via ABC system (periplasm), encoded by (WP_064597458.1 and WP_064597662.1 and WP_064597665.1) or (WP_064597662.1 and WP_064597663.1 and WP_064597665.1).
- H+ [periplasm] + D-Xylose [periplasm] → H+ [cytosol] + D-Xylose [cytosol]. D-xylose transport in via proton symport (periplasm), encoded by WP_064593426.1 or WP_064594904.1.
- H+ [periplasm] + L-Xylulose [periplasm] → H+ [cytosol] + L-Xylulose [cytosol]. L-xylulose transport in via proton symport (periplasm), encoded by WP_064596791.1 and WP_064600366.1 and WP_064600370.1.
- ATP [cytosol] + H2O [cytosol] + L-Arabinose [periplasm] → ADP [cytosol] + L-Arabinose [cytosol] + H+ [cytosol] + Phosphate [cytosol]. L-arabinose transport via ABC system (periplasm) (EC 3.6.3.17), encoded by (WP_064594242.1 and WP_064594244.1 and WP_064594246.1) or (WP_064594242.1 and WP_064594246.1 and WP_064599580.1).
- L-Arabinose [periplasm] + H+ [periplasm] ⇌ L-Arabinose [cytosol] + H+ [cytosol]. L-arabinose transport via proton symport (periplasm), encoded by WP_064599599.1.
- L-Arabinose [cytosol] + H+ [periplasm] → H+ [cytosol] + L-Arabinose [periplasm]. L-arabinose transport via proton antiport (periplasm), encoded by WP_064593519.1.
- ATP [cytosol] + H2O [cytosol] + L-Arginine [periplasm] → ADP [cytosol] + L-Arginine [cytosol] + H+ [cytosol] + Phosphate [cytosol]. L-arginine transport via ABC system (periplasm) (EC 3.6.3.21), encoded by (WP_064600399.1 and WP_064600401.1) or (WP_064593781.1 and WP_064594674.1 and WP_064594676.1 and WP_064594677.1) or (WP_064593781.1 and WP_064595234.1 and WP_064595236.1 and WP_064595238.1) or (WP_064595234.1 and WP_064595236.1 and WP_064595238.1 and WP_064595242.1) or (WP_064600710.1 and WP_064600712.1 and WP_064600714.1 and WP_064600716.1) or (WP_064599932.1 and WP_064599934.1 and WP_064599936.1 and WP_064599938.1 and WP_064600267.1).
- Ornithine [cytosol] + L-Arginine [periplasm] ⇌ L-Arginine [cytosol] + Ornithine [periplasm]. Arginine/ornithine antiporter (periplasm), encoded by WP_064595403.1 or WP_064598364.1.
- L-Arginine [cytosol] + H+ [periplasm] → H+ [cytosol] + L-Arginine [periplasm]. L-arginine transport out via proton antiport (cytoplasm to periplasm), encoded by WP_064601213.1.
- ATP [cytosol] + H2O [cytosol] + Ornithine [periplasm] → ADP [cytosol] + H+ [cytosol] + Ornithine [cytosol] + Phosphate [cytosol]. Ornithine transport via ABC system (periplasm) (EC 3.6.3.21), encoded by (WP_064593781.1 and WP_064594674.1 and WP_064594676.1 and WP_064594677.1) or (WP_064593781.1 and WP_064595234.1 and WP_064595236.1 and WP_064595238.1) or (WP_064595234.1 and WP_064595236.1 and WP_064595238.1 and WP_064595242.1).
- 1,5-Diaminopentane [cytosol] + H+ [periplasm] + L-Lysine [periplasm] → H+ [cytosol] + L-Lysine [cytosol] + 1,5-Diaminopentane [periplasm]. Lysine/Cadaverine antiporter (periplasm), no gene assigned.
- L-Lysine [cytosol] + H+ [periplasm] → H+ [cytosol] + L-Lysine [periplasm]. L-lysine transport out via proton antiport (cytoplasm to periplasm), encoded by WP_064596302.1 or WP_064601213.1.
- ATP [cytosol] + H2O [cytosol] + L-Lysine [periplasm] → ADP [cytosol] + H+ [cytosol] + L-Lysine [cytosol] + Phosphate [cytosol]. L-lysine transport via ABC system (periplasm) (EC 3.6.3.21), encoded by (WP_064600399.1 and WP_064600401.1) or (WP_064593781.1 and WP_064594674.1 and WP_064594676.1 and WP_064594677.1) or (WP_064593781.1 and WP_064595234.1 and WP_064595236.1 and WP_064595238.1) or (WP_064595234.1 and WP_064595236.1 and WP_064595238.1 and WP_064595242.1).
- H+ [periplasm] + L-Lysine [periplasm] → H+ [cytosol] + L-Lysine [cytosol]. L-lysine transport in via proton symport (periplasm), encoded by WP_064595042.1.
- ATP [cytosol] + L-Cysteine [cytosol] + H2O [cytosol] → ADP [cytosol] + H+ [cytosol] + Phosphate [cytosol] + L-Cysteine [periplasm]. L-cysteine export via ABC system (cytoplasm to periplasm) (EC 3.6.3.21), encoded by WP_064599963.1 and WP_064599965.1.
- ATP [cytosol] + H2O [cytosol] + L-Cysteine [periplasm] → ADP [cytosol] + L-Cysteine [cytosol] + H+ [cytosol] + Phosphate [cytosol]. L-cysteine uptake via ABC system (periplasm) (EC 3.6.3.21), encoded by WP_064594295.1 and WP_064594297.1 and WP_064594298.1.
- L-Cysteine [cytosol] → L-Cysteine [periplasm]. L-cysteine export via facilitated transport, encoded by WP_064593510.1 or WP_064593761.1.
- ATP [cytosol] + H2O [cytosol] + D Arabinose [periplasm] → ADP [cytosol] + H+ [cytosol] + Phosphate [cytosol] + D Arabinose [cytosol]. D-arabinose transport via ABC system (periplasm), encoded by (WP_064594242.1 and WP_064594244.1 and WP_064594246.1) or (WP_064594242.1 and WP_064594246.1 and WP_064597934.1).
- H+ [periplasm] + D Arabinose [cytosol] → H+ [cytosol] + D Arabinose [periplasm]. D-arabinose transport via proton antiport (periplasm), encoded by WP_064593519.1 or WP_064598792.1.
- H+ [periplasm] + D Arabinose [periplasm] → H+ [cytosol] + D Arabinose [cytosol]. D-arabinose transport via proton symport (periplasm), encoded by WP_064598398.1 or WP_064599599.1.
- Formate [periplasm] + H+ [periplasm] → Formate [cytosol] + H+ [cytosol]. Formate transport via proton symport (uptake only, periplasm), encoded by WP_036107749.1.
- Formate [cytosol] → Formate [periplasm]. Formate transport via diffusion (cytoplasm to periplasm), encoded by WP_036107749.1.
- Formate [cytosol] + Oxalate [periplasm] ⇌ Oxalate [cytosol] + Formate [periplasm]. Oxalate:Formate antiporter (periplasm), encoded by WP_064597704.1.
- ATP [cytosol] + Reduced glutathione [cytosol] + H2O [cytosol] → ADP [cytosol] + H+ [cytosol] + Phosphate [cytosol] + Reduced glutathione [periplasm]. Glutathione export via ABC system (cytoplasm to periplasm), encoded by WP_064599279.1 or (WP_064599963.1 and WP_064599965.1).
- ATP [cytosol] + H2O [cytosol] + Reduced glutathione [periplasm] → ADP [cytosol] + Reduced glutathione [cytosol] + H+ [cytosol] + Phosphate [cytosol]. Reduced glutathione via ABC system (periplasm), encoded by WP_064599886.1 and WP_064599888.1 and WP_064599890.1 and WP_064599892.1.
- H+ [cytosol] + Indole [cytosol] → H+ [periplasm] + Indole [periplasm]. Indole transport via proton symport, irreversible (periplasm), encoded by WP_064594514.1 or WP_064599343.1 or (WP_064594512.1 and WP_064594514.1) or (WP_064594514.1 and WP_064599341.1) or (WP_064594512.1 and WP_064594514.1 and WP_064600413.1) or (WP_064594514.1 and WP_064600413.1 and WP_064601162.1).
- H+ [periplasm] + Indole [periplasm] ⇌ H+ [cytosol] + Indole [cytosol]. Indole transport via proton symport, reversible (periplasm), encoded by WP_064600579.1.
- H+ [periplasm] + Melibiose [periplasm] → H+ [cytosol] + Melibiose [cytosol]. Melibiose transport in via symport (periplasm), encoded by WP_064598522.1.
- Melibiose [cytosol] + H+ [periplasm] → H+ [cytosol] + Melibiose [periplasm]. Melibiose transport in via antiport (periplasm), encoded by WP_064593519.1.
- ATP [cytosol] + H2O [cytosol] + L-Threonine [periplasm] → ADP [cytosol] + H+ [cytosol] + Phosphate [cytosol] + L-Threonine [cytosol]. L-threonine transport via ABC system (periplasm), encoded by (WP_064593503.1 and WP_064597871.1 and WP_064597873.1 and WP_064597875.1 and WP_064598070.1) or (WP_064597870.1 and WP_064597871.1 and WP_064597873.1 and WP_064597875.1 and WP_064598070.1).
- L-Threonine [cytosol] + H+ [periplasm] → H+ [cytosol] + L-Threonine [periplasm]. L-threonine efflux transport via proton antiport (periplasm), encoded by WP_064596916.1 or WP_064598738.1 or WP_064599864.1.
- Sodium [periplasm] + L-Threonine [periplasm] → Sodium [cytosol] + L-Threonine [cytosol]. L-threonine  via sodium symport (periplasm), encoded by WP_064600514.1.